Glycerol degradation via glycerol kinase pathway in Rhinopomastus cyanomelas

Class: Polyol metabolism. Proteins placed by automatic annotation (unreviewed entries).

Other members. Genes: Gk_0 (RHICYA_R12936, A0A7L1NGU4), Gk_1 (RHICYA_R12526, A0A7L1NWB2)
